# MAPK signaling pathway - plant - Triticum dicoccoides (wild emmer wheat)
KEGG pathway tdc04016
Organism: Triticum dicoccoides (wild emmer wheat) (Eukaryotes > Plants > Monocots > Grass family)
Genes are placed on KEGG's reference pathway by orthology. The organism may not use every step.
Class: Environmental Information Processing > Signal transduction

Mitogen-activated protein kinase (MAPK) cascades, the evolutionarily conserved signaling modules in all eukaryotes, serve in transducing extracellular signals to the nucleus or cytoplasm for appropriate cellular responses, including cell division, differentiation, programmed cell death, and adaption to various stresses. In plant, several cascades are triggered by different biotic and abiotic stress stimuli such as pathogen infection, wounding, low temperature, drought, osmotic shock, high salinity, and reactive oxygen species. MAPK pathways also play pivotal roles in processes such as hormonal and developmental signaling. Multiple functional pathways initiated from distinct receptors often share the same kinase components while maintaining their signaling specificity. In contrast to those of animals and fungi, all the plant MAPK genes that have been reported belong to extracellular signal-regulated kinase (ERK) subfamily.

Interactions and regulation (reference wiring, genes placed by orthology):
- 119356487 [FLS2]/119365677 [FLS2] indirectly activates 119285183 [MEKK1] group (119285183 [MEKK1], 119286936 [MEKK1], 119290918 [MEKK1], 119294770 [MEKK1]).
- 119285183 [MEKK1] group activates 119287751 [MKK2]/119320096 [MKK2]/119329785 [MKK2] by phosphorylation.
- 119287751 [MKK2]/119320096 [MKK2]/119329785 [MKK2] activates 119331554 [MPK4]/119338382 [MPK4] by phosphorylation.
- The complex of 119285183 [MEKK1] group + 119356487 [FLS2]/119365677 [FLS2] indirectly activates 119285183 [MEKK1] group.
- 119318208 [MKK4_5] group (119318208 [MKK4_5], 119324354 [MKK4_5], 119330653 [MKK4_5], 119338648 [MKK4_5]) activates 119285183 [MEKK1] group and 119285359 [MPK3] group (119285359 [MPK3], 119290732 [MPK3], 119327946 [MPK6], 119333126 [MPK6], 119336355 [MPK6]) by phosphorylation.
- 119285359 [MPK3] group activates 119286425 [VIP1] group (119286425 [VIP1], 119292583 [VIP1], 119302375 [VIP1], 119308206 [VIP1]) and 119355993 [ACS1_2_6]/119365129 [ACS1_2_6] by phosphorylation.
- 119285359 [MPK3] group indirectly activates 119268431 [WRKY22] group (119268431 [WRKY22], 119276323 [WRKY22], 119298369 [WRKY22], 119328442 [WRKY22], 119336083 [WRKY22]).
- 119286425 [VIP1] group induces expression of 119273676 [PR1] group (119273676 [PR1], 119273678 [PR1], 119296994 [PR1], 119298176 [PR1], 119298177 [PR1], 119298178 [PR1], 119301301 [PR1], 119303541 [PR1], 119303542 [PR1], 119303543 [PR1], 119303544 [PR1], 119303545 [PR1], 119303546 [PR1], 119305220 [PR1], 119306441 [PR1], 119306443 [PR1], 119306444 [PR1], 119306445 [PR1], 119306447 [PR1], 119308841 [PR1], 119310332 [PR1], 119312196 [PR1], 119312197 [PR1], 119312198 [PR1], 119312200 [PR1], 119312201 [PR1], 119312202 [PR1], 119312203 [PR1], 119328836 [PR1], 119331752 [PR1], 119334541 [PR1], 119334618 [PR1], 119335345 [PR1], 119335414 [PR1], 119335882 [PR1], 119337340 [PR1], 119339125 [PR1], 119340119 [PR1], 119341898 [PR1], 119343043 [PR1], 119344359 [PR1], 119344913 [PR1], 119346833 [PR1], 119348498 [PR1], 119348614 [PR1]).
- 119319226 [OXI1]/119355553 [OXI1]/119364717 [OXI1] indirectly activates 119275668 [ndk] group (119275668 [ndk], 119286455 [ndk], 119295318 [ndk], 119300254 [ndk], 119307855 [ndk], 119339485 [ndk], 119349874 [ndk], 119357245 [ndk]), 119285359 [MPK3] group and 119301474 [ANP1]/119309280 [ANP1].
- 119301474 [ANP1]/119309280 [ANP1] activates 119318208 [MKK4_5] group by phosphorylation.
- 119275668 [ndk] group activates 119285359 [MPK3] group by phosphorylation.
- 119287237 [MKK3]/119313023 [MKK3] activates 119315254 [MPK1_2] group (119315254 [MPK1_2], 119320135 [MPK1_2], 119330146 [MPK1_2], 119334253 [MPK1_2], 119335813 [MPK1_2]) by phosphorylation.
- 119315254 [MPK1_2] group indirectly induces expression of 119273676 [PR1] group.
- 119286950 [ETR] group (119286950 [ETR], 119294760 [ETR], 119298725 [ETR], 119306945 [ETR], 119314288 [ETR], 119315122 [ETR], 119318576 [ETR], 119322624 [ETR], 119324833 [ETR], 119326694 [ETR], 119352611 [ETR], 119361640 [ETR], 119367547 [ETR]) activates 119294525 [CTR1].
- 119294525 [CTR1] indirectly inhibits 119286960 [EIN2] group (119286960 [EIN2], 119294748 [EIN2], 119301078 [EIN2], 119308598 [EIN2]).
- 119294525 [CTR1] inhibits 119283683 [MKK9] group (119283683 [MKK9], 119284989 [MKK9], 119291143 [MKK9], 119292469 [MKK9], 119292472 [MKK9], 119293289 [MKK9], 119293290 [MKK9], 119311723 [MKK9]) by phosphorylation.
- 119283683 [MKK9] group activates 119285359 [MPK3] group by phosphorylation.
- 119285359 [MPK3] group activates 119272450 [EIN3] group (119272450 [EIN3], 119281840 [EIN3], 119285566 [EIN3], 119290628 [EIN3], 119302041 [EIN3], 119310836 [EIN3], 119316043 [EIN3], 119325688 [EIN3], 119328784 [EIN3], 119339918 [EIN3], 119353225 [EIN3], 119362347 [EIN3], 119367899 [EIN3]) by phosphorylation.
- 119272450 [EIN3] group induces expression of 119283664 [ERF1] group (119283664 [ERF1], 119288485 [ERF1], 119289370 [ERF1], 119293128 [ERF1], 119306842 [ERF1], 119309471 [ERF1], 119319587 [ERF1], 119358162 [ERF1], 119359767 [ERF1], 119361166 [ERF1], 119361169 [ERF1], 119368094 [ERF1]).
- 119283664 [ERF1] group induces expression of 119268752 [CHIB] group (119268752 [CHIB], 119268753 [CHIB], 119274472 [CHIB], 119274482 [CHIB], 119278521 [CHIB], 119294084 [CHIB], 119298036 [CHIB], 119298037 [CHIB], 119306285 [CHIB], 119311906 [CHIB], 119327419 [CHIB], 119327420 [CHIB], 119330733 [CHIB], 119332166 [CHIB], 119335810 [CHIB], 119338276 [CHIB], 119338322 [CHIB], 119338883 [CHIB], 119341441 [CHIB], 119342437 [CHIB], 119342453 [CHIB], 119342469 [CHIB], 119352812 [CHIB], 119357319 [CHIB], 119357326 [CHIB], 119366634 [CHIB]).
- 119287237 [MKK3]/119313023 [MKK3] activates 119327946 [MPK6]/119333126 [MPK6]/119336355 [MPK6] by phosphorylation.
- 119327946 [MPK6]/119333126 [MPK6]/119336355 [MPK6] inhibits 119273107 [MYC2]/119337393 [MYC2] by phosphorylation.
- 119273107 [MYC2]/119337393 [MYC2] represses expression of 119268752 [CHIB] group.
- 119303510 [XRN4] indirectly inhibits 119316628 [EBF1_2] group (119316628 [EBF1_2], 119322965 [EBF1_2], 119330521 [EBF1_2], 119337785 [EBF1_2]).
- 119316628 [EBF1_2] group inhibits 119272450 [EIN3] group by ubiquitination.
- 119267679 [PYL] group (119267679 [PYL], 119269454 [PYL], 119272978 [PYL], 119275549 [PYL], 119277457 [PYL], 119279474 [PYL], 119283623 [PYL], 119285436 [PYL], 119296385 [PYL], 119329634 [PYL], 119331108 [PYL], 119334380 [PYL], 119335352 [PYL], 119337306 [PYL], 119340057 [PYL], 119348665 [PYL], 119353151 [PYL], 119362251 [PYL], 119368673 [PYL]) inhibits 119268258 [PP2C] group (119268258 [PP2C], 119268536 [PP2C], 119268654 [PP2C], 119269568 [PP2C], 119276163 [PP2C], 119276433 [PP2C], 119276549 [PP2C], 119277579 [PP2C], 119279452 [PP2C], 119285245 [PP2C], 119288097 [PP2C], 119288616 [PP2C], 119289837 [PP2C], 119289843 [PP2C], 119289844 [PP2C], 119290857 [PP2C], 119292958 [PP2C], 119295193 [PP2C], 119301302 [PP2C], 119308842 [PP2C], 119312470 [PP2C], 119328625 [PP2C], 119332901 [PP2C], 119349208 [PP2C], 119349856 [PP2C], 119352614 [PP2C], 119355954 [PP2C], 119361639 [PP2C]).
- 119268258 [PP2C] group inhibits 119269737 [SNRK2] group (119269737 [SNRK2], 119275562 [SNRK2], 119277750 [SNRK2], 119280775 [SNRK2], 119286633 [SNRK2], 119295112 [SNRK2], 119299493 [SNRK2], 119303259 [SNRK2], 119307611 [SNRK2], 119311929 [SNRK2], 119339415 [SNRK2], 119345349 [SNRK2], 119353759 [SNRK2], 119355176 [SNRK2], 119356711 [SNRK2], 119357289 [SNRK2], 119362936 [SNRK2], 119364304 [SNRK2], 119365937 [SNRK2], 119366591 [SNRK2]) by dephosphorylation.
- 119269737 [SNRK2] group indirectly activates 119272460 [MAPKKK17_18] group (119272460 [MAPKKK17_18], 119272461 [MAPKKK17_18], 119350761 [MAPKKK17_18], 119355180 [MAPKKK17_18]).
- 119272460 [MAPKKK17_18] group activates 119287237 [MKK3]/119313023 [MKK3].
- 119287751 [MKK2]/119320096 [MKK2]/119329785 [MKK2] activates 119331554 [MPK4] group (119331554 [MPK4], 119338382 [MPK4], 119327946 [MPK6], 119333126 [MPK6], 119336355 [MPK6]) by phosphorylation.
- 119268923 [RBOH] group (119268923 [RBOH], 119282400 [RBOH], 119291887 [RBOH], 119307811 [RBOH], 119353995 [RBOH]) indirectly induces expression of 119319226 [OXI1]/119355553 [OXI1]/119364717 [OXI1].
- 119352246 [EPF1_2]/119367900 [EPF1_2]/119368674 [EPF1_2] activates 119287978 [ER] group (119287978 [ER], 119318113 [ER], 119322897 [ER], 119328720 [ER], 119328741 [ER], 119336353 [ER]).
- 119287978 [ER] group activates 119317332 [YDA]/119322049 [YDA]/119365234 [YDA].
- 119317332 [YDA]/119322049 [YDA]/119365234 [YDA] activates 119318208 [MKK4_5] group by phosphorylation.
- 119285359 [MPK3] group inhibits 119331222 [SPCH] by phosphorylation.

Genes:
- 119275668: nucleoside diphosphate kinase 1-like [K00940; EC 2.7.4.6]
- 119286455: nucleoside diphosphate kinase 1-like [K00940; EC 2.7.4.6]
- 119295318: nucleoside diphosphate kinase 1 [K00940; EC 2.7.4.6]
- 119300254: nucleoside diphosphate kinase-like [K00940; EC 2.7.4.6]
- 119307855: nucleoside diphosphate kinase 2, chloroplastic-like [K00940; EC 2.7.4.6]
- 119339485: nucleoside diphosphate kinase 1 [K00940; EC 2.7.4.6]
- 119349874: nucleoside diphosphate kinase 3-like [K00940; EC 2.7.4.6]
- 119357245: nucleoside diphosphate kinase 4, chloroplastic-like [K00940; EC 2.7.4.6]
- 119267953: calmodulin-1 [K02183]
- 119268020: calmodulin-3 [K02183]
- 119269338: calmodulin-3-like [K02183]
- 119275822: calmodulin-1 [K02183]
- 119275881: calmodulin-3 [K02183]
- 119277338: calmodulin-3-like [K02183]
- 119284701: probable calcium-binding protein CML9 [K02183]
- 119284719: calmodulin-2 [K02183]
- 119285495: calcium-binding protein CP1-like [K02183]
- 119285539: calmodulin-1-like [K02183]
- 119286203: neo-calmodulin-like [K02183]
- 119290661: calmodulin-1 [K02183]
- 119292443: calcium-dependent protein kinase 9-like [K02183]
- 119295606: neo-calmodulin-like [K02183]
- 119296321: calcium-binding protein CP1-like [K02183]
- 119297185: neo-calmodulin-like isoform X1 [K02183]
- 119303099: calmodulin-like protein 4 [K02183]
- 119305396: neo-calmodulin-like [K02183]
- 119311773: calmodulin-like protein 4 [K02183]
- 119329914: probable calcium-binding protein CML29 [K02183]
- 119341049: probable calcium-binding protein CML29 [K02183]
- 119348768: probable calcium-binding protein CML9 [K02183]
- 119348770: calmodulin-2 [K02183]
- 119355779: probable calcium-binding protein CML47 [K02183]
- 119291874: catalase-1 [K03781; EC 1.11.1.6]
- 119319548: catalase isozyme 2-like [K03781; EC 1.11.1.6]
- 119325288: catalase isozyme 2 [K03781; EC 1.11.1.6]
- 119327709: catalase isozyme 1-like isoform X1 [K03781; EC 1.11.1.6]
- 119338047: catalase isozyme 1 isoform X1 [K03781; EC 1.11.1.6]
- 119318208: mitogen-activated protein kinase kinase 5-like [K13413; EC 2.7.12.2]
- 119324354: mitogen-activated protein kinase kinase 5-like [K13413; EC 2.7.12.2]
- 119330653: mitogen-activated protein kinase kinase 5-like [K13413; EC 2.7.12.2]
- 119338648: mitogen-activated protein kinase kinase 5-like [K13413; EC 2.7.12.2]
- 119285183: mitogen-activated protein kinase kinase kinase 1-like [K13414; EC 2.7.11.25]
- 119286936: mitogen-activated protein kinase kinase kinase 1-like [K13414; EC 2.7.11.25]
- 119290918: mitogen-activated protein kinase kinase kinase 1-like [K13414; EC 2.7.11.25]
- 119294770: mitogen-activated protein kinase kinase kinase 1-like [K13414; EC 2.7.11.25]
- 119356487: LRR receptor-like serine/threonine-protein kinase FLS2 [K13420; EC 2.7.11.1]
- 119365677: LRR receptor-like serine/threonine-protein kinase FLS2 [K13420; EC 2.7.11.1]
- 119273107: transcription factor MYC2-like [K13422]
- 119337393: transcription factor MYC2-like [K13422]
- 119269446: WRKY transcription factor WRKY24-like [K13424]
- 119277450: WRKY transcription factor WRKY24-like [K13424]
- 119283709: WRKY transcription factor WRKY24-like [K13424]
- 119322770: probable WRKY transcription factor 26 [K13424]
- 119348674: WRKY transcription factor WRKY24-like [K13424]
- 119363154: probable WRKY transcription factor 26 [K13424]
- 119268431: WRKY transcription factor 22-like [K13425]
- 119276323: WRKY transcription factor 22-like [K13425]
- 119298369: WRKY transcription factor 22-like isoform X1 [K13425]
- 119328442: WRKY transcription factor 22 [K13425]
- 119336083: WRKY transcription factor 22-like [K13425]
- 119268923: respiratory burst oxidase homolog protein A-like [K13447; EC 1.6.3.-, 1.11.1.-]
- 119282400: respiratory burst oxidase homolog protein F-like isoform X1 [K13447; EC 1.6.3.-, 1.11.1.-]
- 119291887: respiratory burst oxidase homolog protein B-like [K13447; EC 1.6.3.-, 1.11.1.-]
- 119307811: respiratory burst oxidase homolog protein F-like [K13447; EC 1.6.3.-, 1.11.1.-]
- 119353995: respiratory burst oxidase homolog protein B-like [K13447; EC 1.6.3.-, 1.11.1.-]
- 119273676: pathogenesis-related protein 1-like [K13449]
- 119273678: pathogenesis-related protein 1-like [K13449]
- 119296994: pathogenesis-related protein PRB1-2-like [K13449]
- 119298176: pathogenesis-related protein 1-like [K13449]
- 119298177: pathogenesis-related protein 1-like [K13449]
- 119298178: pathogenesis-related protein 1-like [K13449]
- 119301301: pathogenesis-related protein 1-like [K13449]
- 119303541: pathogenesis-related protein 1-like [K13449]
- 119303542: pathogenesis-related protein 1-like [K13449]
- 119303543: pathogenesis-related protein 1-like [K13449]
- 119303544: pathogenesis-related protein 1-like [K13449]
- 119303545: pathogenesis-related protein 1-like [K13449]
- 119303546: pathogenesis-related protein PRB1-3-like [K13449]
- 119305220: pathogenesis-related protein PRB1-2-like [K13449]
- 119306441: pathogenesis-related protein PRB1-3-like [K13449]
- 119306443: pathogenesis-related protein 1-like [K13449]
- 119306444: pathogenesis-related protein 1-like [K13449]
- 119306445: pathogenesis-related protein 1-like [K13449]
- 119306447: pathogenesis-related protein PRB1-3-like [K13449]
- 119308841: pathogenesis-related protein PRB1-2-like [K13449]
- 119310332: uncharacterized protein LOC119310332 [K13449]
- 119312196: pathogenesis-related protein 1-like [K13449]
- 119312197: pathogenesis-related protein 1-like [K13449]
- 119312198: pathogenesis-related protein PRB1-3-like [K13449]
- 119312200: pathogenesis-related protein PRB1-3-like [K13449]
- 119312201: pathogenesis-related protein PRB1-3-like [K13449]
- 119312202: pathogenesis-related protein PRB1-3-like [K13449]
- 119312203: pathogenesis-related protein PRB1-3-like [K13449]
- 119328836: pathogenesis-related protein 1-like [K13449]
- 119331752: pathogenesis-related protein PRB1-2-like [K13449]
- 119334541: pathogenesis-related protein PRB1-2-like [K13449]
- 119334618: pathogenesis-related protein 1-like [K13449]
- 119335345: pathogenesis-related protein PRB1-2-like [K13449]
- 119335414: pathogenesis-related protein PRB1-2-like [K13449]
- 119335882: pathogenesis-related protein 1-like [K13449]
- 119337340: pathogenesis-related protein PRB1-3-like [K13449]
- 119339125: pathogenesis-related protein PRB1-3-like [K13449]
- 119340119: pathogenesis-related protein 1 [K13449]
- 119341898: pathogenesis-related protein PRB1-2-like [K13449]
- 119343043: pathogenesis-related protein 1-like [K13449]
- 119344359: pathogenesis-related protein 1-like [K13449]
- 119344913: pathogenesis-related protein PRB1-3-like [K13449]
- 119346833: pathogenesis-related protein PRB1-2-like [K13449]
- 119348498: pathogenesis-related protein PRB1-2-like [K13449]
- 119348614: pathogenesis-related protein 1-like [K13449]
- 119267679: abscisic acid receptor PYL9-like [K14496]
- 119269454: abscisic acid receptor PYL4-like [K14496]
- 119272978: abscisic acid receptor PYL10-like [K14496]
- 119275549: abscisic acid receptor PYL9-like [K14496]
- 119277457: abscisic acid receptor PYL4-like [K14496]
- 119279474: abscisic acid receptor PYL9-like [K14496]
- 119283623: abscisic acid receptor PYL4-like [K14496]
- 119285436: abscisic acid receptor PYL4-like [K14496]
- 119296385: abscisic acid receptor PYL4-like [K14496]
- 119329634: abscisic acid receptor PYL5-like [K14496]
- 119331108: abscisic acid receptor PYL3-like [K14496]
- 119334380: abscisic acid receptor PYL9-like [K14496]
- 119335352: abscisic acid receptor PYL9-like [K14496]
- 119337306: abscisic acid receptor PYL10-like [K14496]
- 119340057: abscisic acid receptor PYL3-like [K14496]
- 119348665: abscisic acid receptor PYL4-like [K14496]
- 119353151: abscisic acid receptor PYL4-like [K14496]
- 119362251: abscisic acid receptor PYL4-like [K14496]
- 119368673: abscisic acid receptor PYL5 [K14496]
- 119268258: probable protein phosphatase 2C 6 [K14497; EC 3.1.3.16]
- 119268536: probable protein phosphatase 2C 8 [K14497; EC 3.1.3.16]
- 119268654: protein phosphatase 2C 50-like isoform X1 [K14497; EC 3.1.3.16]
- 119269568: probable protein phosphatase 2C 9 [K14497; EC 3.1.3.16]
- 119276163: probable protein phosphatase 2C 6 [K14497; EC 3.1.3.16]
- 119276433: probable protein phosphatase 2C 8 [K14497; EC 3.1.3.16]
- 119276549: protein phosphatase 2C 50-like [K14497; EC 3.1.3.16]
- 119277579: probable protein phosphatase 2C 9 [K14497; EC 3.1.3.16]
- 119279452: probable protein phosphatase 2C 8 [K14497; EC 3.1.3.16]
- 119285245: probable protein phosphatase 2C 30 [K14497; EC 3.1.3.16]
- 119288097: probable protein phosphatase 2C 37 [K14497; EC 3.1.3.16]
- 119288616: protein phosphatase 2C 50-like [K14497; EC 3.1.3.16]
- 119289837: probable protein phosphatase 2C 37 [K14497; EC 3.1.3.16]
- 119289843: probable protein phosphatase 2C 37 [K14497; EC 3.1.3.16]
- 119289844: probable protein phosphatase 2C 37 [K14497; EC 3.1.3.16]
- 119290857: probable protein phosphatase 2C 30 [K14497; EC 3.1.3.16]
- 119292958: protein phosphatase 2C 51-like [K14497; EC 3.1.3.16]
- 119295193: protein phosphatase 2C 53-like [K14497; EC 3.1.3.16]
- 119301302: probable protein phosphatase 2C 68 [K14497; EC 3.1.3.16]
- 119308842: probable protein phosphatase 2C 68 [K14497; EC 3.1.3.16]
- 119312470: protein phosphatase 2C 51-like [K14497; EC 3.1.3.16]
- 119328625: probable protein phosphatase 2C 37 [K14497; EC 3.1.3.16]
- 119332901: probable protein phosphatase 2C 37 [K14497; EC 3.1.3.16]
- 119349208: protein phosphatase 2C 50-like [K14497; EC 3.1.3.16]
- 119349856: protein phosphatase 2C 53-like isoform X1 [K14497; EC 3.1.3.16]
- 119352614: probable protein phosphatase 2C 37 [K14497; EC 3.1.3.16]
- 119355954: protein phosphatase 2C 53-like [K14497; EC 3.1.3.16]
- 119361639: probable protein phosphatase 2C 37 [K14497; EC 3.1.3.16]
- 119269737: serine/threonine-protein kinase SAPK4 [K14498; EC 2.7.11.1]
- 119275562: serine/threonine-protein kinase SAPK3-like [K14498; EC 2.7.11.1]
- 119277750: serine/threonine-protein kinase SAPK4-like [K14498; EC 2.7.11.1]
- 119280775: serine/threonine-protein kinase SAPK4-like [K14498; EC 2.7.11.1]
- 119286633: serine/threonine-protein kinase SAPK10 [K14498; EC 2.7.11.1]
- 119295112: serine/threonine-protein kinase SAPK10 isoform X1 [K14498; EC 2.7.11.1]
- 119299493: serine/threonine-protein kinase SAPK9-like [K14498; EC 2.7.11.1]
- 119303259: serine/threonine-protein kinase SAPK8 [K14498; EC 2.7.11.1]
- 119307611: serine/threonine-protein kinase SAPK9-like [K14498; EC 2.7.11.1]
- 119311929: serine/threonine-protein kinase SAPK8 [K14498; EC 2.7.11.1]
- 119339415: serine/threonine-protein kinase SAPK3 [K14498; EC 2.7.11.1]
- 119345349: serine/threonine-protein kinase SAPK4-like [K14498; EC 2.7.11.1]
- 119353759: serine/threonine-protein kinase SAPK2-like [K14498; EC 2.7.11.1]
- 119355176: serine/threonine-protein kinase SAPK7 [K14498; EC 2.7.11.1]
- 119356711: abscisic acid-inducible protein kinase [K14498; EC 2.7.11.1]
- 119357289: serine/threonine-protein kinase SAPK5-like [K14498; EC 2.7.11.1]
- 119362936: serine/threonine-protein kinase SAPK2 [K14498; EC 2.7.11.1]
- 119364304: serine/threonine-protein kinase SAPK7 [K14498; EC 2.7.11.1]
- 119365937: abscisic acid-inducible protein kinase-like [K14498; EC 2.7.11.1]
- 119366591: serine/threonine-protein kinase SAPK5-like [K14498; EC 2.7.11.1]
- 119286950: probable ethylene response sensor 1 [K14509; EC 2.7.13.-]
- 119294760: probable ethylene response sensor 1 [K14509; EC 2.7.13.-]
- 119298725: probable ethylene response sensor 1 [K14509; EC 2.7.13.-]
- 119306945: probable ethylene response sensor 1 [K14509; EC 2.7.13.-]
- 119314288: ethylene receptor 4-like [K14509; EC 2.7.13.-]
- 119315122: ethylene receptor 4-like [K14509; EC 2.7.13.-]
- 119318576: ethylene receptor 3-like [K14509; EC 2.7.13.-]
- 119322624: ethylene receptor 4-like [K14509; EC 2.7.13.-]
- 119324833: ethylene receptor 3-like [K14509; EC 2.7.13.-]
- 119326694: probable ethylene response sensor 2 [K14509; EC 2.7.13.-]
- 119352611: ethylene receptor 2-like [K14509; EC 2.7.13.-]
- 119361640: ethylene receptor 2-like [K14509; EC 2.7.13.-]
- 119367547: probable ethylene response sensor 2 [K14509; EC 2.7.13.-]
- 119294525: serine/threonine-protein kinase CTR1-like [K14510; EC 2.7.11.1]
- 119327946: mitogen-activated protein kinase 1 [K14512; EC 2.7.11.24]
- 119333126: mitogen-activated protein kinase 1-like [K14512; EC 2.7.11.24]
- 119336355: mitogen-activated protein kinase 1-like [K14512; EC 2.7.11.24]
- 119286960: protein ETHYLENE-INSENSITIVE 2-like isoform X1 [K14513]
- 119294748: protein ETHYLENE-INSENSITIVE 2-like isoform X1 [K14513]
- 119301078: protein ETHYLENE-INSENSITIVE 2-like [K14513]
- 119308598: protein ETHYLENE-INSENSITIVE 2-like [K14513]
- 119272450: ETHYLENE INSENSITIVE 3-like 5 protein [K14514]
- 119281840: ETHYLENE INSENSITIVE 3-like 5 protein [K14514]
- 119285566: protein ETHYLENE-INSENSITIVE 3-like 1a [K14514]
- 119290628: protein ETHYLENE-INSENSITIVE 3-like 1a [K14514]
- 119302041: ETHYLENE INSENSITIVE 3-like 3 protein [K14514]
- 119310836: ETHYLENE INSENSITIVE 3-like 3 protein [K14514]
- 119316043: ETHYLENE INSENSITIVE 3-like 5 protein [K14514]
- 119325688: putative ETHYLENE INSENSITIVE 3-like 4 protein [K14514]
- 119328784: ETHYLENE INSENSITIVE 3-like 3 protein [K14514]
- 119339918: ETHYLENE INSENSITIVE 3-like 3 protein [K14514]
- 119353225: protein ETHYLENE-INSENSITIVE 3-like 2 [K14514]
- 119362347: protein ETHYLENE-INSENSITIVE 3-like 2 [K14514]
- 119367899: ETHYLENE INSENSITIVE 3-like 5 protein [K14514]
- 119316628: EIN3-binding F-box protein 1-like [K14515]
- 119322965: EIN3-binding F-box protein 1-like [K14515]
- 119330521: EIN3-binding F-box protein 1-like [K14515]
- 119337785: EIN3-binding F-box protein 1-like [K14515]
- 119283664: ethylene-responsive transcription factor 15-like [K14516]
- 119288485: ethylene-response factor C3-like [K14516]
- 119289370: ethylene-response factor C3-like [K14516]
- 119293128: ethylene-responsive transcription factor 1B-like [K14516]
- 119306842: ethylene-response factor C3-like [K14516]
- 119309471: ethylene-responsive transcription factor 1B-like [K14516]
- 119319587: ethylene-response factor C3-like [K14516]
- 119358162: ethylene-response factor C3-like [K14516]
- 119359767: ethylene-response factor C3-like [K14516]
- 119361166: ethylene-responsive transcription factor 1B-like [K14516]
- 119361169: ethylene-responsive transcription factor 1B-like [K14516]
- 119368094: ethylene-response factor C3-like [K14516]
- 119288553: copper-transporting ATPase PAA2, chloroplastic-like [K17686; EC 7.2.2.8]
- 119291626: copper-transporting ATPase PAA2, chloroplastic-like [K17686; EC 7.2.2.8]
- 119301755: probable cadmium/zinc-transporting ATPase HMA1, chloroplastic isoform X1 [K17686; EC 7.2.2.8]
- 119316356: cation-transporting ATPase HMA5-like [K17686; EC 7.2.2.8]
- 119316388: copper-transporting ATPase HMA4 [K17686; EC 7.2.2.8]
- 119322150: copper-transporting ATPase HMA4-like [K17686; EC 7.2.2.8]
- 119326460: cation-transporting ATPase HMA5-like [K17686; EC 7.2.2.8]
- 119328742: copper-transporting ATPase PAA1, chloroplastic-like isoform X1 [K17686; EC 7.2.2.8]
- 119329385: cation-transporting ATPase HMA5-like [K17686; EC 7.2.2.8]
- 119336471: copper-transporting ATPase PAA1, chloroplastic-like [K17686; EC 7.2.2.8]
- 119337001: cation-transporting ATPase HMA5 [K17686; EC 7.2.2.8]
- 119356119: copper-transporting ATPase HMA5 isoform X1 [K17686; EC 7.2.2.8]
- 119365266: copper-transporting ATPase HMA5-like [K17686; EC 7.2.2.8]
- 119315254: mitogen-activated protein kinase 3 [K20535; EC 2.7.11.24]
- 119320135: mitogen-activated protein kinase 3 [K20535; EC 2.7.11.24]
- 119330146: mitogen-activated protein kinase 4-like [K20535; EC 2.7.11.24]
- 119334253: mitogen-activated protein kinase 4 [K20535; EC 2.7.11.24]
- 119335813: mitogen-activated protein kinase 4-like [K20535; EC 2.7.11.24]
- 119285359: mitogen-activated protein kinase 5 [K20536; EC 2.7.11.24]
- 119290732: mitogen-activated protein kinase 5 [K20536; EC 2.7.11.24]
- 119268752: basic endochitinase A-like [K20547; EC 3.2.1.14]
- 119268753: basic endochitinase A-like [K20547; EC 3.2.1.14]
- 119274472: chitinase 8-like [K20547; EC 3.2.1.14]
- 119274482: chitinase 8-like [K20547; EC 3.2.1.14]
- 119278521: chitinase 2-like [K20547; EC 3.2.1.14]
- 119294084: chitinase 11-like [K20547; EC 3.2.1.14]
- 119298036: chitinase 2-like [K20547; EC 3.2.1.14]
- 119298037: chitinase 2-like [K20547; EC 3.2.1.14]
- 119306285: chitinase 2-like [K20547; EC 3.2.1.14]
- 119311906: chitinase 8-like [K20547; EC 3.2.1.14]
- 119327419: basic endochitinase A-like [K20547; EC 3.2.1.14]
- 119327420: 26 kDa endochitinase 2 [K20547; EC 3.2.1.14]
- 119330733: 26 kDa endochitinase 1 [K20547; EC 3.2.1.14]
- 119332166: 26 kDa endochitinase 2-like isoform X1 [K20547; EC 3.2.1.14]
- 119335810: basic endochitinase A [K20547; EC 3.2.1.14]
- 119338276: chitinase 8-like [K20547; EC 3.2.1.14]
- 119338322: basic endochitinase C-like [K20547; EC 3.2.1.14]
- 119338883: 26 kDa endochitinase 1-like [K20547; EC 3.2.1.14]
- 119341441: chitinase 8-like [K20547; EC 3.2.1.14]
- 119342437: chitinase 2-like [K20547; EC 3.2.1.14]
- 119342453: chitinase 2-like [K20547; EC 3.2.1.14]
- 119342469: chitinase 2-like [K20547; EC 3.2.1.14]
- 119352812: basic endochitinase A-like [K20547; EC 3.2.1.14]
- 119357319: chitinase 2-like [K20547; EC 3.2.1.14]
- 119357326: basic endochitinase C-like [K20547; EC 3.2.1.14]
- 119366634: 26 kDa endochitinase 1-like [K20547; EC 3.2.1.14]
- 119303510: 5'-3' exoribonuclease 4-like [K20553; EC 3.1.13.-]
- 119286425: transcription factor VIP1-like [K20557]
- 119292583: uncharacterized protein LOC119292583 [K20557]
- 119302375: transcription factor VIP1-like [K20557]
- 119308206: transcription factor VIP1-like [K20557]
- 119331222: transcription factor SPEECHLESS-like [K20558]
- 119331554: mitogen-activated protein kinase 2-like [K20600; EC 2.7.11.24]
- 119338382: mitogen-activated protein kinase 2 [K20600; EC 2.7.11.24]
- 119287751: mitogen-activated protein kinase kinase 2-like isoform X1 [K20603; EC 2.7.12.2]
- 119320096: mitogen-activated protein kinase kinase 1-like isoform X1 [K20603; EC 2.7.12.2]
- 119329785: mitogen-activated protein kinase kinase 2-like [K20603; EC 2.7.12.2]
- 119283683: mitogen-activated protein kinase kinase 9-like [K20604; EC 2.7.12.2]
- 119284989: mitogen-activated protein kinase kinase 9-like [K20604; EC 2.7.12.2]
- 119291143: mitogen-activated protein kinase kinase 9-like [K20604; EC 2.7.12.2]
- 119292469: mitogen-activated protein kinase kinase 9-like [K20604; EC 2.7.12.2]
- 119292472: mitogen-activated protein kinase kinase 9-like [K20604; EC 2.7.12.2]
- 119293289: mitogen-activated protein kinase kinase 9-like [K20604; EC 2.7.12.2]
- 119293290: mitogen-activated protein kinase kinase 9-like [K20604; EC 2.7.12.2]
- 119311723: mitogen-activated protein kinase kinase 9-like [K20604; EC 2.7.12.2]
- 119301474: mitogen-activated protein kinase kinase kinase NPK1-like [K20606; EC 2.7.11.25]
- 119309280: mitogen-activated protein kinase kinase kinase NPK1-like [K20606; EC 2.7.11.25]
- 119287237: mitogen-activated protein kinase kinase 3-like [K20607; EC 2.7.12.2]
- 119313023: mitogen-activated protein kinase kinase 3-like isoform X1 [K20607; EC 2.7.12.2]
- 119319226: serine/threonine-protein kinase OXI1-like [K20714; EC 2.7.11.1]
- 119355553: serine/threonine-protein kinase OXI1-like [K20714; EC 2.7.11.1]
- 119364717: serine/threonine-protein kinase OXI1-like [K20714; EC 2.7.11.1]
- 119272460: mitogen-activated protein kinase kinase kinase 17-like [K20716]
- 119272461: mitogen-activated protein kinase kinase kinase 17-like [K20716]
- 119350761: mitogen-activated protein kinase kinase kinase 17-like [K20716]
- 119355180: mitogen-activated protein kinase kinase kinase 17-like [K20716]
- 119317332: mitogen-activated protein kinase kinase kinase YODA-like [K20717; EC 2.7.11.25]
- 119322049: mitogen-activated protein kinase kinase kinase YODA-like [K20717; EC 2.7.11.25]
- 119365234: mitogen-activated protein kinase kinase kinase YODA-like [K20717; EC 2.7.11.25]
- 119287978: LRR receptor-like serine/threonine-protein kinase SIK1 [K20718; EC 2.7.11.1]
- 119318113: LRR receptor-like serine/threonine-protein kinase ER2 [K20718; EC 2.7.11.1]
- 119322897: LRR receptor-like serine/threonine-protein kinase ER2 isoform X1 [K20718; EC 2.7.11.1]
- 119328720: LRR receptor-like serine/threonine-protein kinase SIK1 [K20718; EC 2.7.11.1]
- 119328741: LRR receptor-like serine/threonine-protein kinase ER1 [K20718; EC 2.7.11.1]
- 119336353: LRR receptor-like serine/threonine-protein kinase ER1 [K20718; EC 2.7.11.1]
- 119352246: protein EPIDERMAL PATTERNING FACTOR 1/2 [K20729]
- 119367900: protein EPIDERMAL PATTERNING FACTOR 1/2 [K20729]
- 119368674: protein EPIDERMAL PATTERNING FACTOR 1/2 [K20729]
- 119355993: 1-aminocyclopropane-1-carboxylate synthase-like [K20772; EC 4.4.1.14]
- 119365129: 1-aminocyclopropane-1-carboxylate synthase-like [K20772; EC 4.4.1.14]
